Chorismate biosynthesis in Nitrosopumilus ureiphilus

Class: Metabolic intermediate biosynthesis. Proteins placed by automatic annotation (unreviewed entries).

Sub-pathway: chorismate from D-erythrose 4-phosphate and phosphoenolpyruvate
Step 3 of 7: 3-dehydroquinate dehydratase (EC 4.2.1.10). Genes: aroD (C5F50_04210, A0A7D5M3N8)
  3-dehydroquinate = 3-dehydroshikimate + H2O [RHEA:21096]
Step 4 of 7: shikimate dehydrogenase (NADP(+)) (EC 1.1.1.25). Genes: aroE (C5F50_04205, A0A7D5RG60)
  shikimate + NADP(+) = 3-dehydroshikimate + NADPH + H(+) [RHEA:17737]
Step 5 of 7: shikimate kinase (EC 2.7.1.71). Genes: aroK (C5F50_04200, A0A7D5RAE0)
  shikimate + ATP = 3-phosphoshikimate + ADP + H(+) [RHEA:13121]
Step 6 of 7: 3-phosphoshikimate 1-carboxyvinyltransferase (EC 2.5.1.19). Genes: aroA (C5F50_04195, A0A7D5RDL3)
  3-phosphoshikimate + phosphoenolpyruvate = 5-O-(1-carboxyvinyl)-3-phosphoshikimate + phosphate [RHEA:21256]
Step 7 of 7: chorismate synthase (EC 4.2.3.5). Genes: aroC (C5F50_04190, A0A7D5RAQ3)
  5-O-(1-carboxyvinyl)-3-phosphoshikimate = chorismate + phosphate [RHEA:21020]
